MapMan bin: RNA processing > organelle machinery > pre-mRNA splicing > mitochondrial RNA splicing > group-II intron splicing > splicing factor (MISF74)
Species: Acer truncatum
Database: MapMan bin assignment (PLAZA 5.0)
Identifier: 16.11.4.2.1.12
Parent bin: RNA processing > organelle machinery > pre-mRNA splicing > mitochondrial RNA splicing > group-II intron splicing

Genes assigned to this bin (1):
- Atru.chr5.770
